# Coenzyme metabolism > tetrapyrrol biosynthesis > heme biosynthesis and modification > phytochromobilin synthase

Organism: Oryza sativa Kitaake
Source: MapMan bin assignment (PLAZA 5.0)

Genes assigned to this bin (1):
- OsKitaake01g472300

Identifier: 7.12.5.3
Parent bin: Coenzyme metabolism > tetrapyrrol biosynthesis > heme biosynthesis and modification
